Organism: Formosa agariphila KMM 3901. Proteins placed by automatic annotation (unreviewed entries).

Sub-pathway: D-glyceraldehyde 3-phosphate and glycerone phosphate from D-glucose
Step 2 of 4: glucose-6-phosphate isomerase (EC 5.3.1.9). Genes: pgi (BN863_33010, T2KR66)
  alpha-D-glucose 6-phosphate = beta-D-fructose 6-phosphate [RHEA:11816]
Step 3 of 4: diphosphate--fructose-6-phosphate 1-phosphotransferase (EC 2.7.1.90). Genes: BN863_9810 (T2KJT6)
  beta-D-fructose 6-phosphate + diphosphate = beta-D-fructose 1,6-bisphosphate + phosphate + H(+) [RHEA:13613]
Step 3 of 4: 6-phosphofructokinase (EC 2.7.1.11). Genes: pfkA (BN863_13330, T2KJV4)
  beta-D-fructose 6-phosphate + ATP = beta-D-fructose 1,6-bisphosphate + ADP + H(+) [RHEA:16109]
Step 4 of 4: fructose-bisphosphate aldolase (EC 4.1.2.13). Genes: BN863_4780 (T2KHA9)
  beta-D-fructose 1,6-bisphosphate = D-glyceraldehyde 3-phosphate + dihydroxyacetone phosphate [RHEA:14729]

Sub-pathway: D-glyceraldehyde 3-phosphate from glycerone phosphate
Step 1 of 1: triose-phosphate isomerase (EC 5.3.1.1). Genes: tpiA (BN863_27190, T2KPP7)
  D-glyceraldehyde 3-phosphate = dihydroxyacetone phosphate [RHEA:18585]

Sub-pathway: pyruvate from D-glyceraldehyde 3-phosphate
Step 2 of 5: phosphoglycerate kinase (EC 2.7.2.3). Genes: pgk (BN863_35260, T2KRU5)
  (2R)-3-phosphoglycerate + ATP = (2R)-3-phospho-glyceroyl phosphate + ADP [RHEA:14801]
Step 3 of 5: phosphoglycerate mutase (2,3-diphosphoglycerate-dependent) (EC 5.4.2.11); phosphoglycerate mutase (2,3-diphosphoglycerate-independent) (EC 5.4.2.12). Genes: gpmI (BN863_5070, T2KJQ0)
  (2R)-2-phosphoglycerate = (2R)-3-phosphoglycerate [RHEA:15901]
Step 4 of 5: phosphopyruvate hydratase (EC 4.2.1.11). Genes: eno (BN863_5900, T2KHI7)
  (2R)-2-phosphoglycerate = phosphoenolpyruvate + H2O [RHEA:10164]
Step 5 of 5: pyruvate kinase (EC 2.7.1.40). Genes: BN863_34000 (T2KQJ8)
  pyruvate + ATP = phosphoenolpyruvate + ADP + H(+) [RHEA:18157]

Not placed at a step:
Other members. Genes: BN863_12770 (T2KLW0)

Pathway: glycolysis (carbohydrate degradation) in Formosa agariphila KMM 3901.
